A KEGG organism pathway
Organism: Pleomorphomonas sp. SM30 (Prokaryotes > Bacteria > Alphaproteobacteria > Pleomorphomonas)
Genes are placed on KEGG's reference pathway by orthology. The organism may not use every step.

Reactions:
* Acetyl phosphate <=> Acetate. ATP + Acetate <=> ADP + Acetyl phosphate (R00315, EC 2.7.2.1). Catalysed by acetate kinase: ackA (OHA_1_02398).
* L-Glutamate => 2-Oxoglutarate. L-Glutamate + NAD+ + H2O <=> 2-Oxoglutarate + Ammonia + NADH + H+ (R00243, EC 1.4.1.2). Catalysed by glutamate dehydrogenase: gdhB (OHA_1_02679).
* Taurine => 5-L-Glutamyl-taurine. (5-L-Glutamyl)-peptide + Taurine <=> Peptide + 5-L-Glutamyl-taurine (R01687, EC 2.3.2.2). Catalysed by gamma-glutamyltranspeptidase / glutathione hydrolase: ywrD (OHA_1_01561).
* L-Alanine <=> Pyruvate. L-Alanine + NAD+ + H2O <=> Pyruvate + Ammonia + NADH + H+ (R00396, EC 1.4.1.1). Catalysed by alanine dehydrogenase: ald (OHA_1_01768).

Name of this pathway: Taurine and hypotaurine metabolism - Pleomorphomonas sp. SM30
KEGG pathway pleo00430
Class: Metabolism > Metabolism of other amino acids
